L-methionine biosynthesis via de novo pathway in Baumannia cicadellinicola str. Hc (Homalodisca coagulata)

Class: Amino-acid biosynthesis. Proteins placed by automatic annotation (unreviewed entries).

Sub-pathway: O-succinyl-L-homoserine from L-homoserine
Step 1 of 1: homoserine O-succinyltransferase (EC 2.3.1.46). Genes: metA (BCI_0019, Q1LU66)
  L-homoserine + succinyl-CoA = O-succinyl-L-homoserine + CoA [RHEA:22008]
